Lanosterol biosynthesis in Dryoscopus gambensis

Class: Terpene metabolism. Proteins placed by automatic annotation (unreviewed entries).

Sub-pathway: lanosterol from farnesyl diphosphate
Step 1 of 3: squalene synthase (EC 2.5.1.21). Genes: Fdft1 (DRYGAM_R06592, A0A851E7H6)
  2 (2E,6E)-farnesyl diphosphate + NADPH + H(+) = squalene + 2 diphosphate + NADP(+) [RHEA:32295]
  2 (2E,6E)-farnesyl diphosphate + NADH + H(+) = squalene + 2 diphosphate + NAD(+) [RHEA:32299]
  2 (2E,6E)-farnesyl diphosphate = presqualene diphosphate + diphosphate [RHEA:22672]
  presqualene diphosphate + NADH + H(+) = squalene + diphosphate + NAD(+) [RHEA:22228]
  presqualene diphosphate + NADPH + H(+) = squalene + diphosphate + NADP(+) [RHEA:22232]
Step 2 of 3: squalene monooxygenase (EC 1.14.14.17). Genes: Sqle (DRYGAM_R04949, A0A851EDA7)
  squalene + reduced [NADPH--hemoprotein reductase] + O2 = (S)-2,3-epoxysqualene + oxidized [NADPH--hemoprotein reductase] + H2O + H(+) [RHEA:25282]
